Arginine and proline metabolism in Methylomicrobium buryatense 5G
Subsystem of EMBL GEMs Methylomicrobium buryatense 5G, a genome-scale metabolic model of Methylomicrobium buryatense 5G. It holds 31 reactions and 29 genes.
The model file names no subsystems; reactions are grouped by the subsystem or pathway that their identifiers have in BiGG, VMH, KEGG or MetaCyc, so a group may be only a fragment of its pathway.

- S-Adenosyl-L-methionine + H+ => S-Adenosylmethioninamine + CO2 in the cytosol. Adenosylmethionine decarboxylase (EC 4.1.1.50), encoded by WP_017841454.1.
- S-Adenosylmethioninamine + Putrescine => 5-Methylthioadenosine + H+ + Spermidine in the cytosol. Spermidine synthase (EC 2.5.1.16), encoded by WP_014149725.1 or WP_017842249.1 or WP_083877666.1.
- 5-Methylthioadenosine + Phosphate => Adenine + 5-Methylthio-5-deoxy-D-ribose 1-phosphate in the cytosol. 5  methylthioadenosine phosphorylase (EC 2.4.2.28), encoded by WP_017842093.1.
- 5-Methylthio-5-deoxy-D-ribose 1-phosphate <=> 5-Methylthio-5-deoxy-D-ribulose 1-phosphate in the cytosol. 5-methylthioribose-1-phosphate isomerase (EC 5.3.1.23), encoded by WP_017839070.1.
- 5-Methylthio-5-deoxy-D-ribulose 1-phosphate => H2O + 2,3-diketo-5-methylthio-1-phosphopentane in the cytosol. 5-Methylthio-5-deoxy-D-ribulose 1-phosphate dehydratase (EC 4.2.1.109), no gene assigned.
- 3 H2O + 2,3-diketo-5-methylthio-1-phosphopentane => Formate + 6 H+ + Phosphate + 2-keto-4-methylthiobutyrate in the cytosol. 2 3 diketo 5 methylthio 1 phosphopentane degradation reaction, no gene assigned.
- L-Glutamate + 2-keto-4-methylthiobutyrate => 2-Oxoglutarate + L-Methionine in the cytosol. 2-keto-4-methylthiobutyrate transamination (EC 2.6.1.5, 2.6.1.57), encoded by WP_017838705.1.
- 4-Aminobutanoate + 2-Oxoglutarate => L-Glutamate + Succinic semialdehyde in the cytosol. 4-aminobutyrate transaminase (EC 2.6.1.19), encoded by WP_017839733.1.
- Acetyl-CoA + L-Glutamate => N-Acetyl-L-glutamate + CoA + H+ in the cytosol. N-acetylglutamate synthase (EC 2.3.1.1), encoded by WP_017839737.1 or WP_017841940.1.
- N-Acetyl-L-glutamate + ATP => N-Acetyl-L-glutamyl 5-phosphate + ADP in the cytosol. Acetylglutamate kinase (EC 2.7.2.8), encoded by WP_017841345.1.
- N-Acetyl-L-glutamate 5-semialdehyde + NADP+ + Phosphate <=> N-Acetyl-L-glutamyl 5-phosphate + H+ + NADPH in the cytosol. N-acetyl-g-glutamyl-phosphate reductase (EC 1.2.1.38), encoded by WP_017840970.1.
- N2-Acetyl-L-ornithine + 2-Oxoglutarate <=> N-Acetyl-L-glutamate 5-semialdehyde + L-Glutamate in the cytosol. Acetylornithine transaminase (EC 2.6.1.11), encoded by WP_017839733.1 or WP_017839837.1 or WP_017842746.1.
- ATP + L-Glutamate => ADP + L-Glutamate 5-phosphate in the cytosol. Glutamate 5-kinase (EC 2.7.2.11), encoded by WP_026130319.1.
- L-Glutamate 5-phosphate + H+ + NADPH => L-Glutamate 5-semialdehyde + NADP+ + Phosphate in the cytosol. Glutamate-5-semialdehyde dehydrogenase (EC 1.2.1.41), encoded by WP_017838948.1 or WP_017842417.1.
- L-Glutamate 5-semialdehyde => 1-Pyrroline-5-carboxylate + H+ + H2O in the cytosol. L-glutamate 5-semialdehyde dehydratase (spontaneous), spontaneous (no gene).
- 1-Pyrroline-5-carboxylate + 2 H2O + NAD+ => L-Glutamate + H+ + NADH in the cytosol. 1-pyrroline-5-carboxylate dehydrogenase (EC 1.5.1.12), encoded by WP_017838925.1.
- 1-Pyrroline-5-carboxylate + 2 H+ + NADPH => NADP+ + L-Proline in the cytosol. Pyrroline-5-carboxylate reductase (EC 1.5.1.2), encoded by WP_017841341.1.
- FAD + L-Proline => 1-Pyrroline-5-carboxylate + FADH2 + H+ in the cytosol. Proline dehydrogenase (EC 1.5.99.8), encoded by WP_017838925.1.
- H2O + NAD+ + Succinic semialdehyde => 2 H+ + NADH + Succinate in the cytosol. Succinate-semialdehyde dehydrogenase (NAD) (EC 1.2.1.24), encoded by WP_017839331.1 or WP_017842244.1.
- H2O + NADP+ + Succinic semialdehyde => 2 H+ + NADPH + Succinate in the cytosol. Succinate-semialdehyde dehydrogenase (NADP) (EC 1.2.1.79), encoded by WP_017839331.1.
- 2-Oxoglutarate + Ornithine => L-Glutamate + L-Glutamate 5-semialdehyde in the cytosol. Ornithine transaminase (EC 2.6.1.13), encoded by WP_017839837.1 or WP_017842746.1.
- 2-Oxoglutarate + Putrescine => 4-Aminobutanal + L-Glutamate in the cytosol. Putrescine Transaminase (EC 2.6.1.82), encoded by WP_017842746.1.
- 4-Aminobutanal + H2O + NAD+ => 4-Aminobutanoate + 2 H+ + NADH in the cytosol. Aminobutyraldehyde dehydrogenase (EC 1.2.1.3), no gene assigned.
- H2O + L-Prolinylglycine => Glycine + L-Proline in the cytosol. Aminopeptidase (pro-gly), encoded by WP_017840858.1 or WP_017841676.1.
- L-Arginine + H+ => Agmatine + CO2 in the periplasm. Arginine decarboxylase (EC 4.1.1.19), encoded by WP_083877868.1.
- 2 ATP + L-Glutamine + H2O + Bicarbonate => 2 ADP + Carbamoyl phosphate + L-Glutamate + 2 H+ + Phosphate in the cytosol. Carbamoyl-phosphate synthase (glutamine-hydrolysing) (EC 6.3.5.5), encoded by WP_017839726.1 or WP_017839727.1 or (WP_017839726.1 and WP_017839727.1).
- Carbamoyl phosphate + Ornithine <=> L-Citrulline + H+ + Phosphate in the cytosol. Ornithine carbamoyltransferase (EC 2.1.3.3), encoded by WP_017839734.1.
- L-Aspartate + ATP + L-Citrulline => AMP + N(omega)-(L-Arginino)succinate + H+ + Diphosphate in the cytosol. Argininosuccinate synthase (EC 6.3.4.5), encoded by WP_017839253.1.
- N(omega)-(L-Arginino)succinate <=> L-Arginine + Fumarate in the cytosol. Argininosuccinate lyase (EC 4.3.2.1), encoded by WP_026130393.1.
- L-Arginine + H+ => Agmatine + CO2 in the cytosol. Arginine decarboxylase (EC 4.1.1.19), encoded by WP_083877868.1.
- Agmatine + H2O => Putrescine + Urea in the cytosol. Agmatinase (EC 3.5.3.11), no gene assigned.

Genes: WP_017839733.1, WP_017841345.1, WP_017839737.1, WP_017841940.1, WP_017839837.1, WP_017842746.1, WP_017841454.1, WP_017840970.1, WP_017840858.1, WP_017841676.1, WP_083877868.1, WP_026130393.1, WP_017839253.1, WP_017839726.1, WP_017839727.1, WP_017838948.1, WP_017842417.1, WP_026130319.1, WP_017842093.1, WP_017839070.1, WP_017839734.1, WP_017838925.1, WP_017841341.1, WP_014149725.1, WP_017842249.1, WP_083877666.1, WP_017839331.1, WP_017842244.1, WP_017838705.1